Organism: Rattus norvegicus

Inferred computationally, by protein orthology, from the curated human pathway; names of forms and residue numbers follow that pathway's proteins.

Steps in order:

Reaction 1: KSRP binds AU-rich element in 3' UTR of mRNA
Reaction: Khsrp + mRNA Transcript Targeted by KSRP => KSRP:mRNA Complex
Location: cytosol
Where:
  KSRP:mRNA Complex = complex of Khsrp, mRNA Transcript Targeted by KSRP
PMID: 19854161, 19141871, 17437629, 18684992, 15514971
Follows, from another pathway: Release from the NPC and Disassembly of the mRNP
Followed by: step 2

Reaction 2: KSRP recruits RNA degradation activities
Reaction: DCP2 + PARN + Exosome Complex + KSRP:mRNA Complex => KSRP:mRNA Degradation Complex
Location: cytosol
Where:
  Exosome Complex = complex of EXOSC1, EXOSC2, DIS3, EXOSC3, Exosome Ring Hexamer
  Exosome Ring Hexamer = complex of EXOSC4, EXOSC6, EXOSC7, EXOSC8(1-276), EXOSC9, EXOSC5
  KSRP:mRNA Degradation Complex = complex of DCP2, PARN, Exosome Complex, KSRP:mRNA Complex
PMID: 15175153, 16648466, 11719186

Reaction 3: Protein Kinase B (AKT) phosphorylates KSRP
Reaction: Khsrp + ATP => phospho-Khsrp + ADP
Location: cytosol
Enzyme or catalyst: p-T308,S473-AKT1 (Akt1), protein serine/threonine kinase activity (EC 2.7.11.-)
Where:
  phospho-Khsrp: with O-phospho-L-serine at 193
  p-T308,S473-AKT1 (Akt1): with O-phospho-L-threonine at 308, O-phospho-L-serine at 473
PMID: 19198587
Followed by: step 4

Reaction 4: p-S193-KSRP binds 14-3-3zeta in the nucleus
Reaction: phospho-Khsrp [cytosol] + YWHAZ [nucleoplasm] => Phosphorylated KSRP (Ser193):14-3-3zeta Complex [nucleoplasm]
Where:
  Phosphorylated KSRP (Ser193):14-3-3zeta Complex = complex of YWHAZ, phospho-Khsrp
PMID: 19198587

Genes (15): Akt1, Dcp2, Dis3, Exosc1, Exosc2, Exosc3, Exosc4, Exosc5, Exosc6, Exosc7, Exosc8, Exosc9, Khsrp, Parn, Ywhaz

Name of the pathway: KSRP (KHSRP) binds and destabilizes mRNA
Reactome R-RNO-450604; GO: regulation of mRNA stability (GO:0043488)

Part of: Regulation of mRNA stability by proteins that bind AU-rich elements

PMID: 16391004, 12440953, 12704645